Organism: Flavobacterium psychrotolerans. Proteins placed by automatic annotation (unreviewed entries).

Sub-pathway: sirohydrochlorin from precorrin-2
Step 1 of 1: precorrin-2 dehydrogenase (EC 1.3.1.76). Genes: DB895_03195 (A0A2U1JMS8)
  precorrin-2 + NAD(+) = sirohydrochlorin + NADH + 2 H(+) [RHEA:15613]

Pathway: siroheme biosynthesis (porphyrin-containing compound metabolism) in Flavobacterium psychrotolerans.
